Organism: Mus musculus (translated from human by orthology)

Regulation collected from pathway and interaction resources:
1. Guca2a (Guanylin) activates [this gene product] [CellChatDB, CellTalkDB, EMBRACE, Fantom5, Guide2Pharma, HINT, HPMR, HPRD, ICELLNET, KEGG, Ramilowski2015, SIGNOR, Wang, connectomeDB2020, iTALK, scConnect; PMID 10601865, 10845107, 11889121, 22384056, 23269669]
2. Guca2b (Guanylate cyclase activator 2B) activates [this gene product] [CellChatDB, CellTalkDB, Fantom5, Guide2Pharma, HPMR, Ramilowski2015, SIGNOR, Wang, connectomeDB2020, iTALK, scConnect; PMID 10845107, 22384056]
3. Hnf4a (Hepatocyte nuclear factor 4-alpha) acts on [this gene product] [SPIKE; PMID 10070050]
4. Nherf4 acts on [this gene product] [DOMINO, HPRD, IntAct, Lit-BM-17, PDZBase, SPIKE; PMID 11950846]
5. Prkca acts on [this gene product] [Kinexus; PMID 8797807]
6. Src (Proto-oncogene tyrosine-protein kinase Src) activates [this gene product] [HPRD, Wang; PMID 12649275]
7. Cdx2 (Homeobox protein CDX-2) induces transcription of [this gene product] [DoRothEA-A, ExTRI, GEREDB, HOCOMOCO, JASPAR, NTNU.Curated, PAZAR, TFe, TRRUST, DoRothEA confidence A; PMID 10889158, 11684084, 16361536, 16618413]
8. Ar (Androgen receptor) regulates transcription of [this gene product] [HTRIdb; PMID 20610535]
9. Foxp3 (Forkhead box protein P3) regulates transcription of [this gene product] [HTRIdb; PMID 20554955]
10. Hnf4a (Hepatocyte nuclear factor 4-alpha) induces transcription of [this gene product] [DoRothEA-A, ExTRI, IntAct, PAZAR, DoRothEA confidence A; PMID 10070050]
11. Transcription factors without a cited paper, each regulates transcription of [this gene product]: Cebpa [PAZAR, RegNetwork, TRED, DoRothEA confidence A]

Target: Gucy2c
Identifier: Q3UWA6
Protein name: Guanylyl cyclase C